One subsystem of 9541 (GEMsforTrophicLevels), a genome-scale metabolic model of Macaca fascicularis: 55 reactions and 7 genes.

1. Long-Chain-Fatty-Acid Coenzyme A Ligase, EC 6.2.1.3
   AMP + lauroyl-CoA + PPi <-> ATP + CoA + lauric acid  (endoplasmic reticulum)
   Genes: ACSL5 or ACSBG2 or ACSL1 or ACSBG1 or ACSL4 or SLC27A2 or ACSL3

2. Long-Chain-Fatty-Acid Coenzyme A Ligase, EC 6.2.1.3
   AMP + PPi + tridecanoyl-CoA <-> ATP + CoA + tridecylic acid  (endoplasmic reticulum)
   Genes: ACSL5 or ACSBG2 or ACSL1 or ACSBG1 or ACSL4 or SLC27A2 or ACSL3

3. Long-Chain-Fatty-Acid Coenzyme A Ligase, EC 6.2.1.3
   AMP + myristoyl-CoA + PPi <-> ATP + CoA + myristic acid  (endoplasmic reticulum)
   Genes: ACSL5 or ACSBG2 or ACSL1 or ACSBG1 or ACSL4 or SLC27A2 or ACSL3

4. Long-Chain-Fatty-Acid Coenzyme A Ligase, EC 6.2.1.3
   5-tetradecenoyl-CoA + AMP + PPi <-> ATP + CoA + physeteric acid  (endoplasmic reticulum)
   Genes: ACSL5 or ACSBG2 or ACSL1 or ACSBG1 or ACSL4 or SLC27A2 or ACSL3

5. Long-Chain-Fatty-Acid Coenzyme A Ligase, EC 6.2.1.3
   (9E)-tetradecenoic acid + ATP + CoA <-> (9E)-tetradecenoyl-CoA + AMP + PPi  (endoplasmic reticulum)
   Genes: ACSL5 or ACSBG2 or ACSL1 or ACSBG1 or ACSL4 or SLC27A2 or ACSL3

6. Long-Chain-Fatty-Acid Coenzyme A Ligase, EC 6.2.1.3
   (7Z)-tetradecenoic acid + ATP + CoA <-> (7Z)-tetradecenoyl-CoA + AMP + PPi  (endoplasmic reticulum)
   Genes: ACSL5 or ACSBG2 or ACSL1 or ACSBG1 or ACSL4 or SLC27A2 or ACSL3

7. Long-Chain-Fatty-Acid Coenzyme A Ligase, EC 6.2.1.3
   AMP + pentadecanoyl-CoA + PPi <-> ATP + CoA + pentadecylic acid  (endoplasmic reticulum)
   Genes: ACSL5 or ACSBG2 or ACSL1 or ACSBG1 or ACSL4 or SLC27A2 or ACSL3

8. HMR_2949, EC 6.2.1.3
   AMP + palmitoyl-CoA + PPi <-> ATP + CoA + palmitate  (endoplasmic reticulum)
   Genes: ACSL5 or ACSBG2 or ACSL1 or ACSBG1 or ACSL4 or SLC27A2 or ACSL3
   Evidence: PMID 8584017, 10548543, 17379924, 17681178

9. Long-Chain-Fatty-Acid Coenzyme A Ligase, EC 6.2.1.3
   7-hexadecenoyl-CoA + AMP + PPi <-> 7-palmitoleic acid + ATP + CoA  (endoplasmic reticulum)
   Genes: ACSL5 or ACSBG2 or ACSL1 or ACSBG1 or ACSL4 or SLC27A2 or ACSL3

10. HMR_2952, EC 6.2.1.3
   AMP + palmitoleoyl-CoA + PPi <-> ATP + CoA + palmitolate  (endoplasmic reticulum)
   Genes: ACSL5 or ACSBG2 or ACSL1 or ACSBG1 or ACSL4 or SLC27A2 or ACSL3
   Evidence: PMID 8584017, 9784915, 10479480

11. Long-Chain-Fatty-Acid Coenzyme A Ligase, EC 6.2.1.3
   AMP + heptadecanoyl-CoA + PPi <-> ATP + CoA + margaric acid  (endoplasmic reticulum)
   Genes: ACSL5 or ACSBG2 or ACSL1 or ACSBG1 or ACSL4 or SLC27A2 or ACSL3

12. Long-Chain-Fatty-Acid Coenzyme A Ligase, EC 6.2.1.3
   (10Z)-heptadecenoic acid + ATP + CoA <-> (10Z)-heptadecenoyl-CoA + AMP + PPi  (endoplasmic reticulum)
   Genes: ACSL5 or ACSBG2 or ACSL1 or ACSBG1 or ACSL4 or SLC27A2 or ACSL3

13. Long-Chain-Fatty-Acid Coenzyme A Ligase, EC 6.2.1.3
   9-heptadecenoyl-CoA + AMP + PPi <-> 9-heptadecylenic acid + ATP + CoA  (endoplasmic reticulum)
   Genes: ACSL5 or ACSBG2 or ACSL1 or ACSBG1 or ACSL4 or SLC27A2 or ACSL3

14. Long-Chain-Fatty-Acid Coenzyme A Ligase, EC 6.2.1.3
   AMP + PPi + stearoyl-CoA <-> ATP + CoA + stearate  (endoplasmic reticulum)
   Genes: ACSL5 or ACSBG2 or ACSL1 or ACSBG1 or ACSL4 or SLC27A2 or ACSL3
   Evidence: PMID 8584017

15. HMR_2959, EC 6.2.1.3
   ATP + CoA + oleate -> AMP + oleoyl-CoA + PPi  (endoplasmic reticulum)
   Genes: ACSL5 or ACSBG2 or ACSL1 or ACSBG1 or ACSL4 or SLC27A2 or ACSL3
   Evidence: PMID 8584017

16. Long-Chain-Fatty-Acid Coenzyme A Ligase, EC 6.2.1.3
   (9E)-octadecenoyl-CoA + AMP + PPi <-> ATP + CoA + elaidate  (endoplasmic reticulum)
   Genes: ACSL5 or ACSBG2 or ACSL1 or ACSBG1 or ACSL4 or SLC27A2 or ACSL3

17. Long-Chain-Fatty-Acid Coenzyme A Ligase, EC 6.2.1.3
   (13Z)-octadecenoic acid + ATP + CoA <-> (13Z)-octadecenoyl-CoA + AMP + PPi  (endoplasmic reticulum)
   Genes: ACSL5 or ACSBG2 or ACSL1 or ACSBG1 or ACSL4 or SLC27A2 or ACSL3

18. Long-Chain-Fatty-Acid Coenzyme A Ligase, EC 6.2.1.3
   AMP + cis-vaccenoyl-CoA + PPi <-> ATP + cis-vaccenic acid + CoA  (endoplasmic reticulum)
   Genes: ACSL5 or ACSBG2 or ACSL1 or ACSBG1 or ACSL4 or SLC27A2 or ACSL3

19. Long-Chain-Fatty-Acid Coenzyme A Ligase, EC 6.2.1.3
   (6Z,9Z)-octadecadienoic acid + ATP + CoA <-> (6Z,9Z)-octadecadienoyl-CoA + AMP + PPi  (endoplasmic reticulum)
   Genes: ACSL5 or ACSBG2 or ACSL1 or ACSBG1 or ACSL4 or SLC27A2 or ACSL3

20. Long-Chain-Fatty-Acid Coenzyme A Ligase, EC 6.2.1.3
   AMP + nonadecanoyl-CoA + PPi <-> ATP + CoA + nonadecylic acid  (endoplasmic reticulum)
   Genes: ACSL5 or ACSBG2 or ACSL1 or ACSBG1 or ACSL4 or SLC27A2 or ACSL3

21. Long-Chain-Fatty-Acid Coenzyme A Ligase, EC 6.2.1.3
   AMP + eicosanoyl-CoA + PPi <-> ATP + CoA + eicosanoate  (endoplasmic reticulum)
   Genes: ACSL5 or ACSBG2 or ACSL1 or ACSBG1 or ACSL4 or SLC27A2 or ACSL3

22. Long-Chain-Fatty-Acid Coenzyme A Ligase, EC 6.2.1.3
   (11Z)-eicosenoyl-CoA + AMP + PPi <-> ATP + cis-gondoic acid + CoA  (endoplasmic reticulum)
   Genes: ACSL5 or ACSBG2 or ACSL1 or ACSBG1 or ACSL4 or SLC27A2 or ACSL3

23. Long-Chain-Fatty-Acid Coenzyme A Ligase, EC 6.2.1.3
   (13Z)-eicosenoic acid + ATP + CoA <-> (13Z)-eicosenoyl-CoA + AMP + PPi  (endoplasmic reticulum)
   Genes: ACSL5 or ACSBG2 or ACSL1 or ACSBG1 or ACSL4 or SLC27A2 or ACSL3

24. Long-Chain-Fatty-Acid Coenzyme A Ligase, EC 6.2.1.3
   9-eicosenoic acid + ATP + CoA <-> 9-eicosenoyl-CoA + AMP + PPi  (endoplasmic reticulum)
   Genes: ACSL5 or ACSBG2 or ACSL1 or ACSBG1 or ACSL4 or SLC27A2 or ACSL3

25. Long-Chain-Fatty-Acid Coenzyme A Ligase, EC 6.2.1.3
   (8Z,11Z)-eicosadienoyl-CoA + AMP + PPi <-> 8,11-eicosadienoic acid + ATP + CoA  (endoplasmic reticulum)
   Genes: ACSL5 or ACSBG2 or ACSL1 or ACSBG1 or ACSL4 or SLC27A2 or ACSL3

26. Long-Chain-Fatty-Acid Coenzyme A Ligase, EC 6.2.1.3
   (5Z,8Z,11Z)-eicosatrienoyl-CoA + AMP + PPi <-> ATP + CoA + mead acid  (endoplasmic reticulum)
   Genes: ACSL5 or ACSBG2 or ACSL1 or ACSBG1 or ACSL4 or SLC27A2 or ACSL3

27. Long-Chain-Fatty-Acid Coenzyme A Ligase, EC 6.2.1.3
   AMP + heneicosanoyl-CoA + PPi <-> ATP + CoA + henicosanoic acid  (endoplasmic reticulum)
   Genes: ACSL5 or ACSBG2 or ACSL1 or ACSBG1 or ACSL4 or SLC27A2 or ACSL3

28. Long-Chain-Fatty-Acid Coenzyme A Ligase, EC 6.2.1.3
   AMP + docosanoyl-CoA + PPi <-> ATP + behenic acid + CoA  (endoplasmic reticulum)
   Genes: ACSL5 or ACSBG2 or ACSL1 or ACSBG1 or ACSL4 or SLC27A2 or ACSL3

29. Long-Chain-Fatty-Acid Coenzyme A Ligase, EC 6.2.1.3
   (13Z)-docosenoyl-CoA + AMP + PPi <-> ATP + cis-erucic acid + CoA  (endoplasmic reticulum)
   Genes: ACSL5 or ACSBG2 or ACSL1 or ACSBG1 or ACSL4 or SLC27A2 or ACSL3

30. Long-Chain-Fatty-Acid Coenzyme A Ligase, EC 6.2.1.3
   (11Z)-docosenoyl-CoA + AMP + PPi <-> ATP + cis-cetoleic acid + CoA  (endoplasmic reticulum)
   Genes: ACSL5 or ACSBG2 or ACSL1 or ACSBG1 or ACSL4 or SLC27A2 or ACSL3

31. Long-Chain-Fatty-Acid Coenzyme A Ligase, EC 6.2.1.3
   AMP + PPi + tricosanoyl-CoA <-> ATP + CoA + tricosanoic acid  (endoplasmic reticulum)
   Genes: ACSL5 or ACSBG2 or ACSL1 or ACSBG1 or ACSL4 or SLC27A2 or ACSL3

32. Long-Chain-Fatty-Acid Coenzyme A Ligase, EC 6.2.1.3
   AMP + PPi + tetracosanoyl-CoA <-> ATP + CoA + lignocerate  (endoplasmic reticulum)
   Genes: ACSL5 or ACSBG2 or ACSL1 or ACSBG1 or ACSL4 or SLC27A2 or ACSL3

33. Long-Chain-Fatty-Acid Coenzyme A Ligase, EC 6.2.1.3
   (15Z)-tetracosenoyl-CoA + AMP + PPi <-> ATP + CoA + nervonic acid  (endoplasmic reticulum)
   Genes: ACSL5 or ACSBG2 or ACSL1 or ACSBG1 or ACSL4 or SLC27A2 or ACSL3

34. Long-Chain-Fatty-Acid Coenzyme A Ligase, EC 6.2.1.3
   AMP + hexacosanoyl-CoA + PPi <-> ATP + cerotic acid + CoA  (endoplasmic reticulum)
   Genes: ACSL5 or ACSBG2 or ACSL1 or ACSBG1 or ACSL4 or SLC27A2 or ACSL3

35. Long-Chain-Fatty-Acid Coenzyme A Ligase, EC 6.2.1.3
   AMP + hexacosenoyl-CoA + PPi <-> ATP + CoA + ximenic acid  (endoplasmic reticulum)
   Genes: ACSL5 or ACSBG2 or ACSL1 or ACSBG1 or ACSL4 or SLC27A2 or ACSL3

36. HMR_2981, EC 6.2.1.3
   AMP + linolenoyl-CoA + PPi <-> ATP + CoA + linolenate  (endoplasmic reticulum)
   Genes: ACSL5 or ACSBG2 or ACSL1 or ACSBG1 or ACSL4 or SLC27A2 or ACSL3

37. Long-Chain-Fatty-Acid Coenzyme A Ligase, EC 6.2.1.3
   (6Z,9Z,12Z,15Z)-octadecatetraenoyl-CoA + AMP + PPi <-> ATP + CoA + stearidonic acid  (endoplasmic reticulum)
   Genes: ACSL5 or ACSBG2 or ACSL1 or ACSBG1 or ACSL4 or SLC27A2 or ACSL3

38. Long-Chain-Fatty-Acid Coenzyme A Ligase, EC 6.2.1.3
   (8Z,11Z,14Z,17Z)-eicosatetraenoyl-CoA + AMP + PPi <-> ATP + CoA + omega-3-arachidonic acid  (endoplasmic reticulum)
   Genes: ACSL5 or ACSBG2 or ACSL1 or ACSBG1 or ACSL4 or SLC27A2 or ACSL3

39. HMR_2984, EC 6.2.1.3
   (5Z,8Z,11Z,14Z,17Z)-eicosapentaenoyl-CoA + AMP + PPi <-> ATP + CoA + EPA  (endoplasmic reticulum)
   Genes: ACSL5 or ACSBG2 or ACSL1 or ACSBG1 or ACSL4 or SLC27A2 or ACSL3
   Evidence: PMID 10479480, 9784915

40. Long-Chain-Fatty-Acid Coenzyme A Ligase, EC 6.2.1.3
   (7Z,10Z,13Z,16Z,19Z)-docosapentaenoyl-CoA + AMP + PPi <-> ATP + CoA + DPA  (endoplasmic reticulum)
   Genes: ACSL5 or ACSBG2 or ACSL1 or ACSBG1 or ACSL4 or SLC27A2 or ACSL3

41. Long-Chain-Fatty-Acid Coenzyme A Ligase, EC 6.2.1.3
   (9Z,12Z,15Z,18Z,21Z)-TPA + ATP + CoA <-> (9Z,12Z,15Z,18Z,21Z)-tetracosapentaenoyl-CoA + AMP + PPi  (endoplasmic reticulum)
   Genes: ACSL5 or ACSBG2 or ACSL1 or ACSBG1 or ACSL4 or SLC27A2 or ACSL3

42. HMR_2987, EC 6.2.1.3
   (6Z,9Z,12Z,15Z,18Z,21Z)-THA + ATP + CoA <-> (6Z,9Z,12Z,15Z,18Z,21Z)-tetracosahexaenoyl-CoA + AMP + PPi  (endoplasmic reticulum)
   Genes: ACSL5 or ACSBG2 or ACSL1 or ACSBG1 or ACSL4 or SLC27A2 or ACSL3
   Evidence: PMID 9784915

43. Long-Chain-Fatty-Acid Coenzyme A Ligase, EC 6.2.1.3
   (4Z,7Z,10Z,13Z,16Z,19Z)-docosahexaenoyl-CoA + AMP + PPi <-> ATP + CoA + DHA  (endoplasmic reticulum)
   Genes: ACSL5 or ACSBG2 or ACSL1 or ACSBG1 or ACSL4 or SLC27A2 or ACSL3

44. Long-Chain-Fatty-Acid Coenzyme A Ligase, EC 6.2.1.3
   (11Z,14Z,17Z)-eicosatrienoic acid + ATP + CoA <-> (11Z,14Z,17Z)-eicosatrienoyl-CoA + AMP + PPi  (endoplasmic reticulum)
   Genes: ACSL5 or ACSBG2 or ACSL1 or ACSBG1 or ACSL4 or SLC27A2 or ACSL3

45. Long-Chain-Fatty-Acid Coenzyme A Ligase, EC 6.2.1.3
   13,16,19-docosatrienoic acid + ATP + CoA <-> 13,16,19-docosatrienoyl-CoA + AMP + PPi  (endoplasmic reticulum)
   Genes: ACSL5 or ACSBG2 or ACSL1 or ACSBG1 or ACSL4 or SLC27A2 or ACSL3

46. HMR_2991, EC 6.2.1.3
   AMP + linoleoyl-CoA + PPi <-> ATP + CoA + linoleate  (endoplasmic reticulum)
   Genes: ACSL5 or ACSBG2 or ACSL1 or ACSBG1 or ACSL4 or SLC27A2 or ACSL3
   Evidence: PMID 8584017

47. HMR_2992, EC 6.2.1.3
   AMP + gamma-linolenoyl-CoA + PPi <-> ATP + CoA + gamma-linolenate  (endoplasmic reticulum)
   Genes: ACSL5 or ACSBG2 or ACSL1 or ACSBG1 or ACSL4 or SLC27A2 or ACSL3
   Evidence: PMID 8584017

48. Long-Chain-Fatty-Acid Coenzyme A Ligase, EC 6.2.1.3
   AMP + dihomo-gamma-linolenoyl-CoA + PPi <-> ATP + CoA + dihomo-gamma-linolenate  (endoplasmic reticulum)
   Genes: ACSL5 or ACSBG2 or ACSL1 or ACSBG1 or ACSL4 or SLC27A2 or ACSL3

49. HMR_2996, EC 6.2.1.3
   AMP + arachidonyl-CoA + PPi <-> arachidonate + ATP + CoA  (endoplasmic reticulum)
   Genes: ACSL5 or ACSBG2 or ACSL1 or ACSBG1 or ACSL4 or SLC27A2 or ACSL3
   Evidence: PMID 8584017, 12525535, 11889465

50. Long-Chain-Fatty-Acid Coenzyme A Ligase, EC 6.2.1.3
   (7Z,10Z,13Z,16Z)-docosatetraenoyl-CoA + AMP + PPi <-> adrenic acid + ATP + CoA  (endoplasmic reticulum)
   Genes: ACSL5 or ACSBG2 or ACSL1 or ACSBG1 or ACSL4 or SLC27A2 or ACSL3

51. Long-Chain-Fatty-Acid Coenzyme A Ligase, EC 6.2.1.3
   (9Z,12Z,15Z,18Z)-TTA + ATP + CoA <-> (9Z,12Z,15Z,18Z)-tetracosatetraenoyl-CoA + AMP + PPi  (endoplasmic reticulum)
   Genes: ACSL5 or ACSBG2 or ACSL1 or ACSBG1 or ACSL4 or SLC27A2 or ACSL3

52. HMR_3000, EC 6.2.1.3
   (6Z,9Z,12Z,15Z,18Z)-TPA + ATP + CoA <-> (6Z,9Z,12Z,15Z,18Z)-tetracosapentaenoyl-CoA + AMP + PPi  (endoplasmic reticulum)
   Genes: ACSL5 or ACSBG2 or ACSL1 or ACSBG1 or ACSL4 or SLC27A2 or ACSL3
   Evidence: PMID 10479480, 9784915

53. Long-Chain-Fatty-Acid Coenzyme A Ligase, EC 6.2.1.3
   (4Z,7Z,10Z,13Z,16Z)-DPA + ATP + CoA <-> (4Z,7Z,10Z,13Z,16Z)-docosapentaenoyl-CoA + AMP + PPi  (endoplasmic reticulum)
   Genes: ACSL5 or ACSBG2 or ACSL1 or ACSBG1 or ACSL4 or SLC27A2 or ACSL3

54. Long-Chain-Fatty-Acid Coenzyme A Ligase, EC 6.2.1.3
   (11Z,14Z)-eicosadienoic acid + ATP + CoA <-> (11Z,14Z)-eicosadienoyl-CoA + AMP + PPi  (endoplasmic reticulum)
   Genes: ACSL5 or ACSBG2 or ACSL1 or ACSBG1 or ACSL4 or SLC27A2 or ACSL3

55. Long-Chain-Fatty-Acid Coenzyme A Ligase, EC 6.2.1.3
   (13Z,16Z)-docosadienoic acid + ATP + CoA <-> (13Z,16Z)-docosadienoyl-CoA + AMP + PPi  (endoplasmic reticulum)
   Genes: ACSL5 or ACSBG2 or ACSL1 or ACSBG1 or ACSL4 or SLC27A2 or ACSL3

Genes: ACSL5, ACSBG2, ACSL1, ACSBG1, ACSL4, SLC27A2, ACSL3

Subsystem: Fatty acid activation (endoplasmic reticular)